# Glycerophospholipid metabolism - Solitalea canadensis
KEGG pathway scn00564
Organism: Solitalea canadensis (Prokaryotes > Bacteria > Bacteroidota > Solitalea)
The steps and any description are KEGG's general ones. This genome's genes are matched to them by orthology.
Class: Metabolism > Lipid metabolism

Phosphatidylethanolamine (PE) biosynthesis, PA => PS => PE (module M00093, complete in this genome)
1. Phosphatidate => CDP-diacylglycerol. CTP + Phosphatidate <=> Diphosphate + CDP-diacylglycerol (R01799, EC 2.7.7.41). Catalysed by phosphatidate cytidylyltransferase: Solca_3900.
2. CDP-diacylglycerol => Phosphatidylserine. CDP-diacylglycerol + L-Serine <=> CMP + Phosphatidylserine (R01800, EC 2.7.8.8). Catalysed by CDP-diacylglycerol---serine O-phosphatidyltransferase: Solca_2259.
3. Phosphatidylserine => Phosphatidylethanolamine. Phosphatidylserine <=> Phosphatidylethanolamine + CO2 (R02055, EC 4.1.1.65). Catalysed by phosphatidylserine decarboxylase: Solca_3902.

Further reactions
* 1,2-Diacyl-sn-glycerol => Phosphatidate. ATP + 1,2-Diacyl-sn-glycerol <=> ADP + Phosphatidate (R02240, EC 2.7.1.107). Catalysed by diacylglycerol kinase (ATP): Solca_2075.
* Phosphatidylcholine => Choline phosphate + 1,2-Diacyl-sn-glycerol. Phosphatidylcholine + H2O <=> 1,2-Diacyl-sn-glycerol + Choline phosphate (R01312, EC 3.1.4.3). Catalysed by phospholipase C: Solca_3291.
* sn-Glycero-3-phosphocholine => sn-Glycerol 3-phosphate + Choline. sn-Glycero-3-phosphocholine + H2O <=> Choline + sn-Glycerol 3-phosphate (R01030, EC 3.1.4.46). Catalysed by glycerophosphoryl diester phosphodiesterase: Solca_2947, Solca_3236.
* sn-Glycerol 3-phosphate <=> Glycerone phosphate. sn-Glycerol 3-phosphate + NAD+ <=> Glycerone phosphate + NADH + H+ (R00842, EC 1.1.1.94). Catalysed by glycerol-3-phosphate dehydrogenase (NAD(P)+): Solca_0272.
* 1-Acyl-sn-glycerol 3-phosphate => Phosphatidate. Phosphatidate + CoA <=> 1-Acyl-sn-glycerol 3-phosphate + Acyl-CoA (R02241, EC 2.3.1.51). Catalysed by 1-acyl-sn-glycerol-3-phosphate acyltransferase: Solca_2100, Solca_3754.
* sn-Glycerol 3-phosphate <=> Glycerone phosphate. sn-Glycerol 3-phosphate + NADP+ <=> Glycerone phosphate + NADPH + H+ (R00844, EC 1.1.1.94). Catalysed by glycerol-3-phosphate dehydrogenase (NAD(P)+): Solca_0272.
* sn-Glycerol 3-phosphate <=> Glycerone phosphate. sn-Glycerol 3-phosphate + FAD <=> Glycerone phosphate + FADH2 (R00848, EC 1.1.5.3). Catalysed by glycerol-3-phosphate dehydrogenase: Solca_0722, Solca_3202.
* sn-Glycerol 3-phosphate => 1-Acyl-sn-glycerol 3-phosphate. Acyl phosphate + sn-Glycerol 3-phosphate <=> 1-Acyl-sn-glycerol 3-phosphate + Orthophosphate (R12241, EC 2.3.1.275). Catalysed by acyl phosphate:glycerol-3-phosphate acyltransferase: Solca_2454.
* Phosphatidylethanolamine => Ethanolamine phosphate + 1,2-Diacyl-sn-glycerol. Phosphatidylethanolamine + H2O <=> 1,2-Diacyl-sn-glycerol + Ethanolamine phosphate (R02052, EC 3.1.4.3). Catalysed by phospholipase C: Solca_3291.
* sn-Glycero-3-phosphoethanolamine => Ethanolamine + sn-Glycerol 3-phosphate. sn-Glycero-3-phosphoethanolamine + H2O <=> Ethanolamine + sn-Glycerol 3-phosphate (R01470, EC 3.1.4.46). Catalysed by glycerophosphoryl diester phosphodiesterase: Solca_2947, Solca_3236.
* Phosphatidylglycerol => 1,2-Diacyl-sn-glycerol + 1,2-Diacyl-sn-glycerol. Phosphatidylglycerol + H2O <=> 1,2-Diacyl-sn-glycerol + sn-Glycerol 3-phosphate (R02027, EC 3.1.4.3). Catalysed by phospholipase C: Solca_3291.
* Phosphatidylglycerol => Cardiolipin. 2 Phosphatidylglycerol <=> Cardiolipin + Glycerol (R07390, EC 2.7.8.-). Catalysed by cardiolipin synthase A/B: Solca_1488, Solca_4435.

Modules complete in this genome
* Phosphatidylethanolamine (PE) biosynthesis, PA => PS => PE (M00093)
